Organism: Bos taurus
Category: Protein Pathway
Propagated by homology from SMP0111860

## Description
Protein synthesis is an essential life process that builds the important large amino acid macromolecules that function as enzymes, antibodies, and cellular structural components. Although synthesis begins with the transcription of DNA into RNA, this pathway depicts the reactions that occur during translation. Transcribed messenger RNA (mRNA), which contains the genetic code to direct protein synthesis, is transported out of the nucleus and becomes bound to ribosomes in the cytoplasm or endoplasmic reticulum. The amino acids required to assemble polypeptide chains are delivered to the ribosomes using transfer RNA (tRNA). Each tRNA molecule has both a binding site for a specific amino acid and a three-nucleotide sequence called the anticodon that forms three complementary base pairs with an mRNA codon. Charging or loading the appropriate amino acid onto its tRNA is carried out by an aminoacyl-tRNA synthetase (aaRS or ARS), also called tRNA-ligase. This enzyme catalyzes the esterification of an amino acid to one of all its compatible tRNAs to form an aminoacyl-tRNA. Each of the twenty amino acids has a corresponding aa-tRNA made by a specific aminoacyl-tRNA synthetase. Ribosomes match the anticodons of the charged tRNA molecules with successive codons of the mRNA. After a match is found, the ribosome transfers the amino acid from the matching tRNA onto the growing peptide chain via a reaction termed peptide condensation, and the tRNAs, no longer carrying amino acids, are released.

## Steps
1. L-Cysteine + Adenosine triphosphate + tRNA(Cys) => Adenosine monophosphate + L-Cysteinyl-tRNA(Cys) + Pyrophosphate; catalyst: CARS protein (CARS1); EC 6.1.1.16; in Cytoplasm
2. Large 60S Ribosomal Subunit (Bos taurus)_Small 40S Ribosomal Subunit (Bos taurus)_mRNA (RPS16, RPS3A, RPSA, RPS11, RPS28, RPS2, RPS20, RPS8, RPS4X, RPS10, RPS23, RPS21, RPS7, RPS3, RPS9, RPS19, RPS25, RPS6, RPS18, RPS26, RPS24, RPS17, RPS5, RPS13, RPS15A, RPS29, RPS15, FAU, RPS27, RACK1, RPS12, RPL39, RPL4, RPL17, RPL28, RPL18A, RPL27, RPL27A, RPLP2, RPLP0, RPL36A, RPL18, RPL10A, RPL23, RPL36, RPL13, RPLP1, RPL35, RPL9, RPL24, RPL29, RPL35A, RPL10, RPL32, RPL37, RPL22, RPL7A, RPL14, RPL6, RPL21, RPL8, RPL13A, RPL37A, RPL15, RPL34, RPL11, RPL7, RPL12, UBA52, RPL19, RPL30, RPL3, RPL23A, RPL38, RPL5, RPL31, RPL26) + L-Cysteinyl-tRNA(Cys) => L-Cysteinyl-tRNA(Cys)_Large 60S Ribosomal Subunit (Bos taurus)_Small 40S Ribosomal Subunit (Bos taurus)_mRNA (RPS16, RPS3A, RPSA, RPS11, RPS28, RPS2, RPS20, RPS8, RPS4X, RPS10, RPS23, RPS21, RPS7, RPS3, RPS9, RPS19, RPS25, RPS6, RPS18, RPS26, RPS24, RPS17, RPS5, RPS13, RPS15A, RPS29, RPS15, FAU, RPS27, RACK1, RPS12, RPL39, RPL4, RPL17, RPL28, RPL18A, RPL27, RPL27A, RPLP2, RPLP0, RPL36A, RPL18, RPL10A, RPL23, RPL36, RPL13, RPLP1, RPL35, RPL9, RPL24, RPL29, RPL35A, RPL10, RPL32, RPL37, RPL22, RPL7A, RPL14, RPL6, RPL21, RPL8, RPL13A, RPL37A, RPL15, RPL34, RPL11, RPL7, RPL12, UBA52, RPL19, RPL30, RPL3, RPL23A, RPL38, RPL5, RPL31, RPL26); in Cytoplasm

## Linked pathways
Cysteine Metabolism (SMP0087189) via L-Cysteine

## Proteins
40S ribosomal protein S8 (RPS8, Q5E958); 40S ribosomal protein S7 (RPS7, A6H769); 40S ribosomal protein S9 (RPS9, A6QLG5); 40S ribosomal protein S6 (RPS6, Q5E995); 40S ribosomal protein S12 (RPS12, Q76I81); 40S ribosomal protein S13 (RPS13, Q56JX8); 40S ribosomal protein S11 (RPS11, Q3T0V4); 40S ribosomal protein S10 (RPS10, Q3T0F4); CARS protein (CARS1, A4FUC8); 60S ribosomal protein L10a (RPL10A, Q5E9E6); 60S ribosomal protein L9 (RPL9, Q3SYR7); 40S ribosomal protein S2 (RPS2, O18789); 60S ribosomal protein L8 (RPL8, Q3T0S6); 60S ribosomal protein L12 (RPL12, P61284); 40S ribosomal protein S5 (RPS5, Q5E988); 60S ribosomal protein L13a (RPL13A, Q3SZ90); 40S ribosomal protein S3 (RPS3, Q3T169); 60S ribosomal protein L11 (RPL11, Q3T087); 40S ribosomal protein S4 (RPS4X, P79103); 60S ribosomal protein L10 (RPL10, Q9XSI3); 40S ribosomal protein S3a (RPS3A, Q56JV9); 60S ribosomal protein L15 (RPL15, Q5EAD6); 60S ribosomal protein L14 (RPL14, Q3T0U2); 60S ribosomal protein L13 (RPL13, Q56JZ1); Similar to ribosomal protein L21 (RPL21, Q861S4); 60S ribosomal protein L18a (RPL18A, Q3T003); 60S ribosomal protein L17 (RPL17, Q3T025); 60S ribosomal protein L19 (RPL19, Q3T0W9); 60S ribosomal protein L18 (RPL18, Q5E973); 60S ribosomal protein L37 (RPL37, P79244); 60S ribosomal protein L36 (RPL36, Q3T171); 40S ribosomal protein S30 (FAU, P62866); 60S ribosomal protein L36a (RPL36A, Q3SZ59); 40S ribosomal protein S29 (RPS29, P62276); 60S ribosomal protein L37a (RPL37A, Q3MIC0); 40S ribosomal protein SA (RPSA, P26452); 60S ribosomal protein L39 (RPL39, Q3T051); Ubiquitin-60S ribosomal protein L40 (UBA52, P63048); 60S ribosomal protein L38 (RPL38, Q32PB9); Receptor of activated protein C kinase 1 (RACK1, P63243); 60S ribosomal protein L3 (RPL3, P39872); 60S acidic ribosomal protein P2 (RPLP2, P42899); 60S acidic ribosomal protein P1 (RPLP1, Q56K14); 60S ribosomal protein L4 (RPL4, Q58DW0); 60S acidic ribosomal protein P0 (RPLP0, Q95140); 60S ribosomal protein L7a (RPL7A, Q2TBQ5); 60S ribosomal protein L6 (RPL6, Q58DQ3); 60S ribosomal protein L7 (RPL7, Q58DT1); 60S ribosomal protein L5 (RPL5, Q58DW5); 40S ribosomal protein S16 (RPS16, Q3T0X6); 60S ribosomal protein L23 (RPL23, Q3T057); 60S ribosomal protein L23a (RPL23A, Q24JY1); 40S ribosomal protein S15a (RPS15A, Q76I82); 60S ribosomal protein L24 (RPL24, Q862I1); 40S ribosomal protein S15 (RPS15, Q56K10); Ribosomal protein L22 (RPL22, F1N301); Similar to ribosomal protein S14 (Q862B7); 60S ribosomal protein L27 (RPL27, P61356); 40S ribosomal protein S20 (RPS20, Q3ZBH8); 60S ribosomal protein L26 (RPL26, P61257); 40S ribosomal protein S17 (RPS17, A5PK63); 40S ribosomal protein S19 (RPS19, Q32PD5); 60S ribosomal protein L27a (RPL27A, Q56K03); 40S ribosomal protein S18 (RPS18, Q3T0R1); 60S ribosomal protein L31 (RPL31, Q56JX3); 40S ribosomal protein S21 (RPS21, Q32PB8); 60S ribosomal protein L28 (RPL28, Q3T0L7); 60S ribosomal protein L30 (RPL30, Q3T0D5); 40S ribosomal protein S24 (RPS24, Q56JU9); 60S ribosomal protein L29 (RPL29, Q58DW3); 40S ribosomal protein S23 (RPS23, Q3T199); 60S ribosomal protein L35 (RPL35, Q3MHM7); 40S ribosomal protein S28 (RPS28, Q56JX6); 40S ribosomal protein S26 (RPS26, Q56JV1); 60S ribosomal protein L32 (RPL32, Q3SZQ6); 60S ribosomal protein L35a (RPL35A, Q56JY1); 40S ribosomal protein S27 (RPS27, Q2KHT7); Ribosomal protein L34 (RPL34, F1ML72); 40S ribosomal protein S25 (RPS25, Q56JX5)

## Metabolites
Adenosine monophosphate; Adenosine triphosphate; L-Cysteine; Pyrophosphate

## References
PMID 10684968, PMID 7948030, PMID 16305752, PMID 10841175, PMID 12658628, PMID 19393038, PMID 7588717, PMID 1170880, PMID 6254502

Pathway: Protein Synthesis: Cysteine (SMP0119388, PW120611)